Pathway: Glycine, serine and threonine metabolism - Ignisphaera aggregans
KEGG pathway iag00260
Organism: Ignisphaera aggregans (Prokaryotes > Archaea > Thermoproteota > Ignisphaera)
Genes are placed on KEGG's reference pathway by orthology. The organism may not use every step.
Class: Metabolism > Amino acid metabolism

[Threonine biosynthesis, aspartate => homoserine => threonine (module M00018, complete in this genome)]
Step 1: L-Aspartate => 4-Phospho-L-aspartate. ATP + L-Aspartate <=> ADP + 4-Phospho-L-aspartate (R00480, EC 2.7.2.4). Catalysed by aspartate kinase: Igag_1759.
Step 2: 4-Phospho-L-aspartate => L-Aspartate 4-semialdehyde. L-Aspartate 4-semialdehyde + Orthophosphate + NADP+ <=> 4-Phospho-L-aspartate + NADPH + H+ (R02291, EC 1.2.1.11). Catalysed by aspartate-semialdehyde dehydrogenase: Igag_1760.
Step 3: L-Aspartate 4-semialdehyde <=> L-Homoserine. L-Homoserine + NAD+ <=> L-Aspartate 4-semialdehyde + NADH + H+ (R01773, EC 1.1.1.3). Catalysed by homoserine dehydrogenase: Igag_1758. Alternatively: L-Homoserine + NADP+ <=> L-Aspartate 4-semialdehyde + NADPH + H+ (R01775, EC 1.1.1.3). Catalysed by homoserine dehydrogenase: Igag_1758.
Step 4: L-Homoserine => O-Phospho-L-homoserine. ATP + L-Homoserine <=> ADP + O-Phospho-L-homoserine (R01771, EC 2.7.1.39). Catalysed by homoserine kinase: Igag_1757.
Step 5: O-Phospho-L-homoserine => L-Threonine. O-Phospho-L-homoserine + H2O <=> L-Threonine + Orthophosphate (R01466, EC 4.2.3.1). Catalysed by threonine synthase: Igag_0996, Igag_1772.

[Serine biosynthesis, glycerate-3P => serine (module M00020, partly present)]
Step 1: 3-Phospho-D-glycerate <=> 3-Phosphonooxypyruvate. 3-Phospho-D-glycerate + NAD+ <=> 3-Phosphonooxypyruvate + NADH + H+ (R01513, EC 1.1.1.95). Catalysed by D-3-phosphoglycerate dehydrogenase / 2-oxoglutarate reductase: Igag_0374, Igag_1777.
Step 2: 3-Phosphonooxypyruvate <=> O-Phospho-L-serine. Reaction R04173. No gene is listed for this step.
Step 3: O-Phospho-L-serine => L-Serine. O-Phospho-L-serine + H2O <=> L-Serine + Orthophosphate (R00582, EC 3.1.3.3). Catalysed by phosphoserine phosphatase: Igag_1394.

[Further reactions]
* Glycine <=> L-Serine. 5,10-Methylenetetrahydrofolate + Glycine + H2O <=> Tetrahydrofolate + L-Serine (R00945, EC 2.1.2.1). Catalysed by glycine hydroxymethyltransferase: Igag_1301.
* L-Serine => Pyruvate. L-Serine <=> Pyruvate + Ammonia (R00220, EC 4.3.1.19). Catalysed by threonine dehydratase: Igag_1385.
* L-Serine + L-Homocysteine => L-Cystathionine. L-Serine + L-Homocysteine <=> L-Cystathionine + H2O (R01290, EC 4.2.1.22). Catalysed by cysteine synthase / O-phosphoserine sulfhydrylase / cystathionine beta-synthase: Igag_1783.
* L-Threonine => 2-Oxobutanoate. L-Threonine <=> 2-Oxobutanoate + Ammonia (R00996, EC 4.3.1.19). Catalysed by threonine dehydratase: Igag_1385.
* L-Serine => L-Cysteine. L-Serine + Hydrogen sulfide <=> L-Cysteine + H2O (R00891, EC 4.2.1.22). Catalysed by cysteine synthase / O-phosphoserine sulfhydrylase / cystathionine beta-synthase: Igag_1783.
* L-Serine => L-Tryptophan. L-Serine + Indoleglycerol phosphate <=> L-Tryptophan + D-Glyceraldehyde 3-phosphate + H2O (R02722, EC 4.2.1.20). Catalysed by tryptophan synthase alpha chain: Igag_1717; tryptophan synthase beta chain: Igag_1712, Igag_1716.
* D-Glycerate => 2-Phospho-D-glycerate. D-Glycerate + ATP <=> 2-Phospho-D-glycerate + ADP (R08572, EC 2.7.1.165). Catalysed by glycerate 2-kinase: Igag_0369.
* 2-Phospho-D-glycerate <=> 3-Phospho-D-glycerate (R01518, EC 5.4.2.12). Catalysed by 2,3-bisphosphoglycerate-independent phosphoglycerate mutase: Igag_0471.

[Modules complete in this genome]
* Threonine biosynthesis, aspartate => homoserine => threonine (M00018)
